Organism: Microthyrium microscopicum. Proteins placed by automatic annotation (unreviewed entries).

Member: galactokinase (EC 2.7.1.6). Genes: BT63DRAFT_114681 (A0A6A6TWS0)
  alpha-D-galactose + ATP = alpha-D-galactose 1-phosphate + ADP + H(+) [RHEA:13553]
Member: UDP-glucose--hexose-1-phosphate uridylyltransferase (EC 2.7.7.12). Genes: BT63DRAFT_421723 (A0A6A6UQC0)
  alpha-D-galactose 1-phosphate + UDP-alpha-D-glucose = alpha-D-glucose 1-phosphate + UDP-alpha-D-galactose [RHEA:13989]
Member: UDP-glucose 4-epimerase (EC 5.1.3.2). Genes: BT63DRAFT_173733 (A0A6A6UH41)
  UDP-alpha-D-glucose = UDP-alpha-D-galactose [RHEA:22168]

Pathway: galactose metabolism (carbohydrate metabolism) in Microthyrium microscopicum.
